cis-zeatin biosynthesis

Organism: Solanum lycopersicum
Source: LycoCyc Gramene table (computationally predicted pathway/genome database)

Steps:
1. a tRNA + prenyl diphosphate <=> prenyl-tRNA + diphosphate (EC 2.5.1.8; RXN-4543)
   enzyme: tRNA isopentenyltransferase, encoded by SGN-U562671, SGN-U572312, SGN-U596150, SGN-U594239, SGN-U596151

Genes (5): SGN-U562671, SGN-U572312, SGN-U596150, SGN-U594239, SGN-U596151

Identifier: PWY-2781
Synonyms: cis-cytokinins biosynthesis; tRNA-dependent cytokinin biosynthesis
Pathway class: Cytokinin Biosynthesis
Linked pathways: cis-zeatin -> cytokinins-O-glucoside biosynthesis; prenyl diphosphate -> mevalonate pathway
Evidence in the reference record: experimental
References: PMID 14726522, 11999372

Summary (from the reference record of this pathway):
General Information: cytokinins have profound physiological roles in plants, e.g. promotion of cell division, release of lateral buds from apical dominance, and delay of senescence. The biological activity of cytokinins have long been studied. However, the uncertainty persists as to how different classes of cytokinins play different roles in plant development. The main form of cytokinin in plant cytoplasmic prenylated-tRNAs is cis-zeatin. Although cis-zeatins can sometimes be found in plants in the tRNA-free form [PMID 12228609], and even be the predominant form of cytokinins in the species Cicer arietinum [PMID 9701607], the physiological relevance of cis-hydroxylated cytokinins remains unclear. Indeed, in plants, it has been shown that cis-cytokinins have only low activity. The most biologically-relevant cytokinins have a trans-hydroxylated N6 side-chain. With the uncovered existence of a zeatin cis-trans isomerase [PMID 12231873] came the postulate that cis-type cytokinins could contribute to the synthesis of trans-type cytokinins. This possibility is however thought to be improbable [PMID 14726522]. In Arabidopsis thaliana the trans-type cytokinins are synthesized in plastids from DMAPP precursors originating from the plastidic methylerythritol (MEP) pathway (see trans-zeatin biosynthesis), conversely the cis-type cytokinins are synthesized through prenylation of tRNA molecules in the cytosol using DMAPP precursors originating from the cytosolic mevalonate (MVA) pathway. Key Notes on the Enzymes: so far only one enzyme has been characterized for the tRNA-dependent cytokinin biosynthesis in Arabidopsis. The tRNA isopentenyltransferase activity of the enzyme encoded by IPT2 was demonstrated by heterologous expression of the gene in yeast [PMID 11999372]. To date no enzyme able to catalyze the stereo-specific hydroxylation of the isoprene side chain has been found and it is not known whether this hydroxylation step occurs after pentenylation of the tRNA adenine using DMAPP as a substrate or whether an hydroxylated analogue of DMAPP could give cis-zeatin-tRNA directly [PMID 11999372].
